Target: Wdr11
Organism: Mus musculus (translated from human by orthology)
Identifier: G5E8J3

Regulation collected from pathway and interaction resources:
- Foxp3 (Forkhead box protein P3) regulates transcription of Wdr11 [HTRIdb; PMID 20554955]
- Binding partners, no direction known: Gabarapl1 [SPIKE; PMID 20562859]